L-threonine biosynthesis in Brevibacillus centrosporus

Class: Amino-acid biosynthesis. Proteins placed by automatic annotation (unreviewed entries).

Sub-pathway: L-threonine from L-aspartate
Step 1 of 5: aspartate kinase (EC 2.7.2.4). Genes: SAMN05518846_102194 (A0A1I3NWS6), SAMN05518846_114133 (A0A1I4A3H2), SAMN05518846_11699 (A0A1I4B0B1)
  L-aspartate + ATP = 4-phospho-L-aspartate + ADP [RHEA:23776]
Step 2 of 5: aspartate-semialdehyde dehydrogenase (EC 1.2.1.11). Genes: asd (SAMN05518846_102193, A0A1I3NY34)
  L-aspartate 4-semialdehyde + phosphate + NADP(+) = 4-phospho-L-aspartate + NADPH + H(+) [RHEA:24284]
Step 3 of 5: homoserine dehydrogenase (EC 1.1.1.3). Genes: SAMN05518846_102462 (A0A1I3PQV2), SAMN05518846_104408 (A0A1I3T2P7), SAMN05518846_108231 (A0A1I3WR29)
  L-homoserine + NADP(+) = L-aspartate 4-semialdehyde + NADPH + H(+) [RHEA:15761]
Step 4 of 5: homoserine kinase (EC 2.7.1.39). Genes: thrB (SAMN05518846_108229, A0A1I3WN37)
  L-homoserine + ATP = O-phospho-L-homoserine + ADP + H(+) [RHEA:13985]
Step 5 of 5: threonine synthase (EC 4.2.3.1). Genes: SAMN05518846_108230 (A0A1I3WN65)
  O-phospho-L-homoserine + H2O = L-threonine + phosphate [RHEA:10840]
